Path2Models BMID000000140800: Fatty acid degradation
Organism: Pseudovibrio sp. (strain FO-BEG1)
24 reactions and 26 genes.
The model assigns no subsystems; reactions are grouped by the KEGG pathway of their KEGG reaction, so a group may be only a fragment of its pathway. Arrows are two-way because the pipeline did not curate directions.

1. (S)-3-Hydroxybutanoyl-CoA:NAD+ oxidoreductase (MNXR2899_i), EC 1.1.1.157, 1.1.1.211, 1.1.1.35
   H(+) + NADH(2-) + acetoacetyl-CoA(4-) <=> (S)-3-hydroxybutanoyl-CoA(4-) + NAD(+)  (intracellular)
   Genes: PSE_1729 or PSE_5058 or PSE_p0059 or PSE_0271 or PSE_3334 or PSE_p0125

2. (S)-3-Hydroxybutanoyl-CoA hydro-lyase (MNXR1863_i), EC 4.2.1.-, 4.2.1.116, 4.2.1.17, 4.2.1.55
   H2O + crotonoyl-CoA(4-) <=> (S)-3-hydroxybutanoyl-CoA(4-)  (intracellular)
   Genes: PSE_0406 or PSE_1729 or PSE_2084 or PSE_3595 or PSE_4973 or PSE_p0059 or PSE_p0319 or PSE_p0127

3. (S)-3-Hydroxybutanoyl-CoA 3-epimerase (MNXR6494_i), EC 5.1.2.3
   (R)-3-hydroxybutanoyl-CoA(4-) <=> (S)-3-hydroxybutanoyl-CoA(4-)  (intracellular)
   Genes: PSE_1729 or PSE_p0059

4. (S)-hydroxyhexanoyl-CoA:NAD+ oxidoreductase (MNXR2901_i), EC 1.1.1.211, 1.1.1.35
   H(+) + NADH(2-) + 3-oxohexanoyl-CoA <=> (S)-3-hydroxyhexanoyl-CoA + NAD(+)  (intracellular)
   Genes: PSE_1729 or PSE_5058 or PSE_p0059

5. (S)-Hydroxyhexanoyl-CoA hydro-lyase (MNXR1866_i), EC 4.2.1.-, 4.2.1.17, 4.2.1.74
   H2O + trans-hex-2-enoyl-CoA <=> (S)-3-hydroxyhexanoyl-CoA  (intracellular)
   Genes: PSE_0406 or PSE_1729 or PSE_2084 or PSE_3595 or PSE_4973 or PSE_p0059 or PSE_p0319

6. (S)-hydroxyoctanoyl-CoA:NAD+ oxidoreductase (MNXR2902_i), EC 1.1.1.211, 1.1.1.35
   H(+) + NADH(2-) + 3-oxooctanoyl-CoA <=> (S)-3-hydroxyoctanoyl-CoA + NAD(+)  (intracellular)
   Genes: PSE_1729 or PSE_5058 or PSE_p0059

7. (S)-Hydroxyoctanoyl-CoA hydro-lyase (MNXR1867_i), EC 4.2.1.17, 4.2.1.74
   H2O + trans-oct-2-enoyl-CoA <=> (S)-3-hydroxyoctanoyl-CoA  (intracellular)
   Genes: PSE_0406 or PSE_1729 or PSE_2084 or PSE_3595 or PSE_4973 or PSE_p0059 or PSE_p0319

8. (S)-hydroxydecanoyl-CoA:NAD+ oxidoreductase (MNXR2903_i), EC 1.1.1.211, 1.1.1.35
   H(+) + NADH(2-) + 3-oxodecanoyl-CoA <=> (S)-3-hydroxydecanoyl-CoA + NAD(+)  (intracellular)
   Genes: PSE_1729 or PSE_5058 or PSE_p0059

9. (S)-Hydroxydecanoyl-CoA hydro-lyase (MNXR1868_i), EC 4.2.1.17, 4.2.1.74
   H2O + trans-dec-2-enoyl-CoA <=> (S)-3-hydroxydecanoyl-CoA  (intracellular)
   Genes: PSE_0406 or PSE_1729 or PSE_2084 or PSE_3595 or PSE_4973 or PSE_p0059 or PSE_p0319

10. (S)-3-hydroxydodecanoyl-CoA:NAD+ oxidoreductase (MNXR2904_i), EC 1.1.1.211, 1.1.1.35
   H(+) + NADH(2-) + 3-oxolauroyl-CoA <=> (S)-3-hydroxylauroyl-CoA + NAD(+)  (intracellular)
   Genes: PSE_1729 or PSE_5058 or PSE_p0059

11. (S)-3-Hydroxydodecanoyl-CoA hydro-lyase (MNXR1869_i), EC 4.2.1.17, 4.2.1.74
   H2O + trans-dodec-2-enoyl-CoA(4-) <=> (S)-3-hydroxylauroyl-CoA  (intracellular)
   Genes: PSE_0406 or PSE_1729 or PSE_2084 or PSE_3595 or PSE_4973 or PSE_p0059 or PSE_p0319

12. primary_alcohol:NAD+ oxidoreductase (MNXR5765_i), EC 1.1.1.1, 1.1.1.71
   H(+) + NADH(2-) + aldehyde <=> NAD(+) + a primary alcohol  (intracellular)
   Genes: PSE_1331 or PSE_2890 or PSE_3166 or PSE_p0014

13. Alkane,reduced-rubredoxin:oxygen 1-oxidoreductase (MNXR59350_i), EC 1.14.15.3
   A + dioxygen + a reduced rubredoxin <=> H2O + an oxidized rubredoxin + a primary alcohol  (intracellular)
   Genes: PSE_3490

14. Fatty acid,reduced rubredoxin:oxygen oxidoreductase (omega-hydroxylating) (MNXR59243_i), EC 1.14.15.3
   H2O + an oxidized rubredoxin + omega-hydroxy fatty acid <=> dioxygen + a reduced rubredoxin + fatty acid anion  (intracellular)
   Genes: PSE_3490

15. Fatty acid,reduced-flavoprotein:oxygen oxidoreductase (omega-hydroxylating) (MNXR59244_i), EC 1.14.15.3
   H2O + an oxidized flavoprotein + omega-hydroxy fatty acid <=> a reduced flavoprotein + dioxygen + fatty acid anion  (intracellular)
   Genes: PSE_3490

16. (S)-3-Hydroxytetradecanoyl-CoA:NAD+ oxidoreductase (MNXR2905_i), EC 1.1.1.211, 1.1.1.35
   H(+) + NADH(2-) + 3-oxotetradecanoyl-CoA <=> (S)-3-hydroxytetradecanoyl-CoA + NAD(+)  (intracellular)
   Genes: PSE_1729 or PSE_5058 or PSE_p0059

17. (S)-3-Hydroxytetradecanoyl-CoA hydro-lyase (MNXR1870_i), EC 4.2.1.17, 4.2.1.74
   H2O + trans-tetradec-2-enoyl-CoA <=> (S)-3-hydroxytetradecanoyl-CoA  (intracellular)
   Genes: PSE_0406 or PSE_1729 or PSE_2084 or PSE_3595 or PSE_4973 or PSE_p0059 or PSE_p0319

18. (S)-3-Hydroxyhexadecanoyl-CoA:NAD+ oxidoreductase (MNXR2906_i), EC 1.1.1.211, 1.1.1.35
   H(+) + NADH(2-) + 3-oxopalmitoyl-CoA(4-) <=> NAD(+) + (S)-3-hydroxypalmitoyl-CoA  (intracellular)
   Genes: PSE_1729 or PSE_5058 or PSE_p0059

19. (S)-3-Hydroxyhexadecanoyl-CoA hydro-lyase (MNXR1871_i), EC 4.2.1.17, 4.2.1.74
   H2O + (E)-hexadec-2-enoyl-CoA <=> (S)-3-hydroxypalmitoyl-CoA  (intracellular)
   Genes: PSE_0406 or PSE_1729 or PSE_2084 or PSE_3595 or PSE_4973 or PSE_p0059 or PSE_p0319

20. cis,cis-3,6-Dodecadienoyl-CoA delta3-cis-delta2-trans-isomerase (MNXR41664_i), EC 5.3.3.8
   trans,cis-Lauro-2,6-dienoyl-CoA <=> cis,cis-3,6-Dodecadienoyl-CoA  (intracellular)
   Genes: PSE_1729 or PSE_p0059

21. butanoyl-CoA:acetyl-CoA C-butanoyltransferase (MNXR343_i), EC 2.3.1.155, 2.3.1.16, 2.3.1.9
   CoA + 3-oxohexanoyl-CoA <=> acetyl-CoA(4-) + butanoyl-CoA  (intracellular)
   Genes: PSE_0174 or PSE_1228 or PSE_1730 or PSE_p0060

22. Acetyl-CoA:acetyl-CoA C-acetyltransferase (MNXR341_i), EC 2.3.1.16, 2.3.1.9
   CoA + acetoacetyl-CoA(4-) <=> 2 acetyl-CoA(4-)  (intracellular)
   Genes: PSE_0174 or PSE_1228 or PSE_1730 or PSE_p0060

23. Glutaryl-CoA:(acceptor) 2,3-oxidoreductase (decarboxylating) (MNXR55598_i), EC 1.3.8.6, 1.3.99.7
   H(+) + CO(2) + crotonoyl-CoA(4-) + FADH2 <=> 2 H(+) + glutaryl-CoA(5-) + FAD  (intracellular)
   Genes: PSE_0400

24. Palmitate:CoA ligase (AMP-forming) (MNXR2003_i), EC 6.2.1.12, 6.2.1.3
   diphosphate(3-) + AMP + palmitoyl-CoA <=> palmitate + CoA + ATP  (intracellular)
   Genes: PSE_1312 or PSE_2799 or PSE_4142 or PSE_4809